L-tryptophan biosynthesis in Elaphomyces granulatus

Class: Amino-acid biosynthesis. Proteins placed by automatic annotation (unreviewed entries).

Sub-pathway: L-tryptophan from chorismate
Step 4 of 5: indole-3-glycerol-phosphate synthase (EC 4.1.1.48). Genes: Egran_07161 (A0A232LLP3)
  1-(2-carboxyphenylamino)-1-deoxy-D-ribulose 5-phosphate + H(+) = (1S,2R)-1-C-(indol-3-yl)glycerol 3-phosphate + CO2 + H2O [RHEA:23476]
Step 4 of 5: indole-3-glycerol-phosphate synthase (EC 4.1.1.48); phosphoribosylanthranilate isomerase (EC 5.3.1.24); anthranilate synthase (EC 4.1.3.27). Genes: Egran_02031 (A0A232M1C5)
  1-(2-carboxyphenylamino)-1-deoxy-D-ribulose 5-phosphate + H(+) = (1S,2R)-1-C-(indol-3-yl)glycerol 3-phosphate + CO2 + H2O [RHEA:23476]
  N-(5-phospho-beta-D-ribosyl)anthranilate = 1-(2-carboxyphenylamino)-1-deoxy-D-ribulose 5-phosphate [RHEA:21540]
  chorismate + L-glutamine = anthranilate + pyruvate + L-glutamate + H(+) [RHEA:21732]
Step 5 of 5: tryptophan synthase (EC 4.2.1.20). Genes: Egran_01412 (A0A232M340)
  (1S,2R)-1-C-(indol-3-yl)glycerol 3-phosphate + L-serine = D-glyceraldehyde 3-phosphate + L-tryptophan + H2O [RHEA:10532]

Not placed at a step:
Other members. Genes: Egran_01357 (A0A232M3E8)
